Pathway: Peroxisome - Paroceanicella profunda
KEGG pathway ppru04146
Organism: Paroceanicella profunda (Prokaryotes > Bacteria > Alphaproteobacteria > Paroceanicella)
Derived from the reference map by orthology, which does not show that the pathway is active here.
Class: Cellular Processes > Transport and catabolism

Genes
FDP22_11275: long-chain fatty acid--CoA ligase [K01897; EC 6.2.1.3]
nudC (FDP22_12060): NAD(+) diphosphatase [K03426; EC 3.6.1.22]
FDP22_06335: MCD, Malonyl-CoA decarboxylase MCD [K01578; EC 4.1.1.9]
FDP22_06380: aminotransferase class V-fold PLP-dependent enzyme [K00830; EC 2.6.1.44, 2.6.1.45, 2.6.1.51]
FDP22_13605: NADP-dependent isocitrate dehydrogenase [K00031; EC 1.1.1.42]
FDP22_21865: NADP-dependent isocitrate dehydrogenase [K00031; EC 1.1.1.42]
FDP22_05715: hydroxymethylglutaryl-CoA lyase [K01640; EC 4.1.3.4]
FDP22_15910: hydroxymethylglutaryl-CoA lyase [K01640; EC 4.1.3.4]
FDP22_21820: hydroxymethylglutaryl-CoA lyase [K01640; EC 4.1.3.4]
FDP22_00480: catalase [K03781; EC 1.11.1.6]
FDP22_14590: catalase [K03781; EC 1.11.1.6]
FDP22_18095: superoxide dismutase family protein [K04565; EC 1.15.1.1]
FDP22_11615: superoxide dismutase [K04564; EC 1.15.1.1]
